Pathway: Degradation of flavonoids - Pleomorphomonas sp. SM30
KEGG pathway pleo00946
Organism: Pleomorphomonas sp. SM30 (Prokaryotes > Bacteria > Alphaproteobacteria > Pleomorphomonas)
Projected from a reference pathway through KEGG orthologs, so not all of it need apply to this organism.
Class: Metabolism > Biosynthesis of other secondary metabolites

Reactions:
Daidzin => Daidzein. Daidzin + H2O <=> Daidzein + beta-D-Glucose (R13051, EC 3.2.1.21). Catalysed by beta-glucosidase: bglB (OHA_2_00101); beta-glucosidase: bglA (OHA_1_03413).
Genistin => Genistein. Genistin + H2O <=> Genistein + beta-D-Glucose (R13052, EC 3.2.1.21). Catalysed by beta-glucosidase: bglB; beta-glucosidase: bglA.
Isoquercitrin => Quercetin. Isoquercitrin + H2O <=> Quercetin + beta-D-Glucose (R13065, EC 3.2.1.21). Catalysed by beta-glucosidase: bglB; beta-glucosidase: bglA.
Naringenin 7-O-beta-D-glucoside => Naringenin. Naringenin 7-O-beta-D-glucoside + H2O <=> Naringenin + beta-D-Glucose (R13081, EC 3.2.1.21). Catalysed by beta-glucosidase: bglB; beta-glucosidase: bglA.
